One subsystem of EMBL GEMs Simplicispira psychrophila DSM 11588, a genome-scale metabolic model of Simplicispira psychrophila DSM 11588: 15 reactions and 17 genes.
The model file names no subsystems; reactions are grouped by the subsystem or pathway that their identifiers have in BiGG, VMH, KEGG or MetaCyc, so a group may be only a fragment of its pathway.

1. Alanyl aminopeptidase (cys-gly), EC 3.4.13.18
   Cys-Gly + H2O → L-Cysteine + Glycine  (cytosol)
   Genes: WP_027994974.1 or WP_027996312.1 or WP_037472148.1

2. Cysteine synthase  Thiosulfate, EC 2.5.1.47, 2.5.1.49, 4.2.99.8
   O-Acetyl-L-serine + Reduced thioredoxin + Thiosulfate ⇌ Acetate + L-Cysteine + H+ + Sulfite + Oxidized thioredoxin  (cytosol)
   Genes: WP_027994313.1

3. Cysteine Desulfhydrase, EC 4.4.1.8
   L-Cysteine + H2O → Hydrogen sulfide + Ammonium + Pyruvate  (cytosol)
   Genes: WP_027996253.1

4. Cysteine synthase, EC 2.5.1.65
   O-Acetyl-L-serine + Hydrogen sulfide → Acetate + L-Cysteine + H+  (cytosol)
   Genes: WP_027994313.1 or WP_027996078.1 or WP_027996184.1

5. Cysteine desulfurase
   L-Cysteine → L-Alanine + Sulfur  (cytosol)
   Genes: WP_027994974.1

6. Cysteine synthase, EC 2.5.1.47, 2.5.1.65
   O-Acetyl-L-serine + Hydrogen sulfide → Acetate + L-Cysteine  (cytosol)
   Genes: WP_027994313.1

7. Sulfite reductase  NADPH2, EC 1.8.1.2
   5 H+ + 3 NADPH + Sulfite → 3 H2O + Hydrogen sulfide + 3 NADP+  (cytosol)
   Genes: WP_027996376.1

8. Sulfate adenyltransferase, EC 2.7.7.4
   ATP + GTP + H2O + Sulfate → Adenosine 5'-phosphosulfate + GDP + Phosphate + Diphosphate  (cytosol)
   Genes: WP_027996407.1

9. Adenylyl-sulfate kinase, EC 2.7.1.25
   Adenosine 5'-phosphosulfate + ATP → ADP + H+ + 3'-Phosphoadenylyl sulfate  (cytosol)
   Genes: WP_027994491.1

10. Phosphoadenylyl-sulfate reductase (thioredoxin), EC 1.8.4.8
   3'-Phosphoadenylyl sulfate + Reduced thioredoxin → 2 H+ + Adenosine 3',5'-bisphosphate + Sulfite + Oxidized thioredoxin  (cytosol)
   Genes: WP_027994914.1 or WP_027996132.1 or (WP_027994914.1 and WP_027996132.1) or (WP_027994914.1 and WP_027996543.1)

11. 3',5'-bisphosphate nucleotidase, EC 3.1.3.7
   H2O + Adenosine 3',5'-bisphosphate → AMP + Phosphate  (cytosol)

12. Phosphoadenylyl-sulfate reductase (glutaredoxin), EC 1.8.4.8
   Glutaredoxin (reduced) + 3'-Phosphoadenylyl sulfate → Glutaredoxin (oxidized) + 2 H+ + Adenosine 3',5'-bisphosphate + Sulfite  (cytosol)
   Genes: WP_027994914.1 or WP_027995596.1 or (WP_027994914.1 and WP_027995596.1)

13. Serine O-acetyltransferase, EC 2.3.1.30
   Acetyl-CoA + L-Serine ⇌ O-Acetyl-L-serine + CoA  (cytosol)
   Genes: WP_027994921.1 or WP_027995795.1

14. O-acetyl-L-serine sulfhydrylase, EC 2.5.1.47
   O-Acetyl-L-serine + Thiosulfate → Acetate + S-Sulfo-L-cysteine  (cytosol)
   Genes: WP_027994313.1 or WP_027996184.1 or WP_084153968.1

15. S-sulfo-L-cysteine sulfite lyase
   2 Reduced glutathione + S-Sulfo-L-cysteine → L-Cysteine + Oxidized glutathione + H+ + Sulfite  (cytosol)

Subsystem: Cysteine Metabolism